Organism: Homo sapiens
Evidence: text mining, prediction, high-throughput screens or automatic expansion of pathway diagrams; not curated as such by hand

Text-mined or predicted regulation:
- Transcription factors without a cited paper, each regulates transcription of [this gene product]: CEBPA, EGR1, FOXA1, GATA3, HNF4A, SPI1, STAT1 [PAZAR, DoRothEA confidence D]

Target: ZC3H13
Identifier: Q5T200
Protein name: Zinc finger CCCH domain-containing protein 13